Organism: Pedobacter endophyticus. Proteins placed by automatic annotation (unreviewed entries).

Sub-pathway: FMN from riboflavin (ATP route)
Step 1 of 1: riboflavin kinase (EC 2.7.1.26); FAD synthase (EC 2.7.7.2). Genes: IZT61_08745 (A0A7S9L2N2)
  riboflavin + ATP = FMN + ADP + H(+) [RHEA:14357]
  FMN + ATP + H(+) = FAD + diphosphate [RHEA:17237]

Pathway: FMN biosynthesis (cofactor biosynthesis) in Pedobacter endophyticus.
